1,4-dihydroxy-2-naphthoate biosynthesis in Indolivaga alginatilytica

Class: Quinol/quinone metabolism. Proteins placed by automatic annotation (unreviewed entries).

Sub-pathway: 1,4-dihydroxy-2-naphthoate from chorismate
Step 2 of 7: 2-succinyl-5-enolpyruvyl-6-hydroxy-3-cyclohexene-1-carboxylic-acid synthase (EC 2.2.1.9). Genes: menD (CLV62_1322, A0A2V3PKQ0)
  isochorismate + 2-oxoglutarate + H(+) = 5-enolpyruvoyl-6-hydroxy-2-succinyl-cyclohex-3-ene-1-carboxylate + CO2 [RHEA:25593]
Step 6 of 7: 1,4-dihydroxy-2-naphthoyl-CoA synthase (EC 4.1.3.36). Genes: menB (CLV62_1321, A0A2V3PLD0)
  2-succinylbenzoyl-CoA + H(+) = 1,4-dihydroxy-2-naphthoyl-CoA + H2O [RHEA:26562]
